Triacylglycerol biosynthesis in Saccharopolyspora spinosa

Class: Glycerolipid metabolism. Proteins placed by automatic annotation (unreviewed entries).

Member: diacylglycerol O-acyltransferase (EC 2.3.1.20). Genes: A8926_4025 (A0A2N3XZW0), A8926_4193 (A0A2N3Y0C7), A8926_5707 (A0A2N3Y474), A8926_8145 (A0A2N3YAQ9)
  an acyl-CoA + a 1,2-diacyl-sn-glycerol = a triacyl-sn-glycerol + CoA [RHEA:10868]
